Organism: Carica papaya
Source: MapMan bin assignment (PLAZA 5.0)

Genes assigned to this bin (2):
- Cpa.g.sc89.61
- Cpa.g.sc78.39

MapMan bin: Lipid metabolism > glycerolipid biosynthesis > phosphatidylglycerol > phosphatidylglycerophosphate phosphatase (PTPMT)
Identifier: 5.2.7.4
Parent bin: Lipid metabolism > glycerolipid biosynthesis > phosphatidylglycerol
